Organism: Eucalyptus grandis
Source: PlantRegMap (part 1 of 2)
Method: promoter scan with the factor's binding motif, no further support

Genes with the motif in their promoter (2987):
Eucgr.J00717, Eucgr.E01348, Eucgr.G00444, Eucgr.L03401, Eucgr.J01499, Eucgr.H03438, Eucgr.E00978, Eucgr.K01980, Eucgr.B02722, Eucgr.D02104, Eucgr.H00337, Eucgr.E01414, Eucgr.K03422, Eucgr.F00750, Eucgr.H02218, Eucgr.A01374, Eucgr.H00045, Eucgr.B02815, Eucgr.J03180, Eucgr.A02832, Eucgr.A01046, Eucgr.J02583, Eucgr.G00774, Eucgr.K00315, Eucgr.K01704,
Eucgr.G02491, Eucgr.F02317, Eucgr.L01337, Eucgr.C02339, Eucgr.H04108, Eucgr.A00645, Eucgr.B01053, Eucgr.G03282, Eucgr.J01308, Eucgr.I02313, Eucgr.B00176, Eucgr.I01562, Eucgr.I02360, Eucgr.J01792, Eucgr.J00454, Eucgr.J00499, Eucgr.A01285, Eucgr.E01893, Eucgr.J02891, Eucgr.I02789, Eucgr.I01192, Eucgr.J01919, Eucgr.J02856, Eucgr.K01351, Eucgr.B00692,
Eucgr.A00921, Eucgr.D00196, Eucgr.D02372, Eucgr.C03781, Eucgr.D02207, Eucgr.A00193, Eucgr.G02720, Eucgr.C02179, Eucgr.L02510, Eucgr.E02579, Eucgr.L00411, Eucgr.F02438, Eucgr.J02496, Eucgr.D00188, Eucgr.L01795, Eucgr.H03362, Eucgr.A02732, Eucgr.F03987, Eucgr.A00890, Eucgr.G01920, Eucgr.F04386, Eucgr.L02099, Eucgr.L01377, Eucgr.L01291, Eucgr.E04247,
Eucgr.E01365, Eucgr.J03118, Eucgr.B00158, Eucgr.D00818, Eucgr.G02133, Eucgr.G02689, Eucgr.G01933, Eucgr.C04151, Eucgr.F01362, Eucgr.B02694, Eucgr.B00742, Eucgr.K00737, Eucgr.I01891, Eucgr.K00865, Eucgr.K00402, Eucgr.B03935, Eucgr.E02024, Eucgr.E02434, Eucgr.K01606, Eucgr.A01693, Eucgr.C00995, Eucgr.E00334, Eucgr.B00489, Eucgr.J00670, Eucgr.H00078,
Eucgr.D00013, Eucgr.B03825, Eucgr.H02748, Eucgr.E01901, Eucgr.B02787, Eucgr.B00841, Eucgr.K00558, Eucgr.E03244, Eucgr.E01545, Eucgr.E01427, Eucgr.G02132, Eucgr.G02802, Eucgr.J02394, Eucgr.F03597, Eucgr.C04135, Eucgr.C03180, Eucgr.H03287, Eucgr.B01151, Eucgr.J02634, Eucgr.F01225, Eucgr.B03553, Eucgr.H01420, Eucgr.H02267, Eucgr.H00825, Eucgr.E02481,
Eucgr.F00926, Eucgr.K01299, Eucgr.G02845, Eucgr.H03014, Eucgr.I01731, Eucgr.E01201, Eucgr.F03392, Eucgr.K01388, Eucgr.C03009, Eucgr.F01632, Eucgr.K00016, Eucgr.F03908, Eucgr.H00160, Eucgr.E03184, Eucgr.K02149, Eucgr.E03536, Eucgr.C03817, Eucgr.E00526, Eucgr.H05110, Eucgr.J01076, Eucgr.K01914, Eucgr.J00094, Eucgr.H01609, Eucgr.F02277, Eucgr.D02641,
Eucgr.B03445, Eucgr.C02152, Eucgr.K03015, Eucgr.I01030, Eucgr.B00520, Eucgr.H00483, Eucgr.F02159, Eucgr.G03092, Eucgr.H01511, Eucgr.C03804, Eucgr.J01624, Eucgr.C00730, Eucgr.D01334, Eucgr.H03881, Eucgr.J00859, Eucgr.F02998, Eucgr.E04250, Eucgr.K01267, Eucgr.J01003, Eucgr.C02346, Eucgr.E03165, Eucgr.C00670, Eucgr.F03039, Eucgr.C02687, Eucgr.I00512,
Eucgr.A00084, Eucgr.D00685, Eucgr.H03875, Eucgr.D01911, Eucgr.H00126, Eucgr.G02577, Eucgr.B00875, Eucgr.F03960, Eucgr.F02585, Eucgr.F01248, Eucgr.K00670, Eucgr.H02545, Eucgr.I00677, Eucgr.L01573, Eucgr.I02168, Eucgr.F03507, Eucgr.B00292, Eucgr.K01049, Eucgr.C02511, Eucgr.D00434, Eucgr.D00302, Eucgr.G03259, Eucgr.K00824, Eucgr.G00710, Eucgr.A00119,
Eucgr.L00875, Eucgr.G00084, Eucgr.L01446, Eucgr.F02988, Eucgr.C00613, Eucgr.A02168, Eucgr.F04277, Eucgr.H01514, Eucgr.I02392, Eucgr.I01691, Eucgr.B00682, Eucgr.J02193, Eucgr.K02030, Eucgr.F02776, Eucgr.K01172, Eucgr.D01359, Eucgr.H04432, Eucgr.J01320, Eucgr.A01527, Eucgr.F03363, Eucgr.L02111, Eucgr.G03204, Eucgr.H02356, Eucgr.H03385, Eucgr.H03356,
Eucgr.L00001, Eucgr.B01517, Eucgr.H04357, Eucgr.E00189, Eucgr.J01185, Eucgr.J01178, Eucgr.B01302, Eucgr.D02585, Eucgr.J01954, Eucgr.D00813, Eucgr.I00201, Eucgr.J01460, Eucgr.K02669, Eucgr.F00123, Eucgr.J00134, Eucgr.H01428, Eucgr.K02240, Eucgr.J02540, Eucgr.H02514, Eucgr.B01036, Eucgr.K00176, Eucgr.K03247, Eucgr.G01976, Eucgr.J00206, Eucgr.F01578,
Eucgr.C00812, Eucgr.F03424, Eucgr.D02528, Eucgr.E01707, Eucgr.C02362, Eucgr.C04260, Eucgr.B02292, Eucgr.H02400, Eucgr.G02870, Eucgr.G01944, Eucgr.D00628, Eucgr.I00533, Eucgr.B00333, Eucgr.J00216, Eucgr.C01428, Eucgr.B03160, Eucgr.C01277, Eucgr.B04010, Eucgr.H00092, Eucgr.K03096, Eucgr.L01019, Eucgr.F03286, Eucgr.E00190, Eucgr.F02854, Eucgr.B00165,
Eucgr.K01257, Eucgr.D00055, Eucgr.A02070, Eucgr.B02639, Eucgr.E01779, Eucgr.D01414, Eucgr.G02339, Eucgr.D02274, Eucgr.K01212, Eucgr.F03926, Eucgr.L03312, Eucgr.J00474, Eucgr.J01045, Eucgr.F02586, Eucgr.H01512, Eucgr.I00379, Eucgr.J01938, Eucgr.G02332, Eucgr.H00871, Eucgr.E01678, Eucgr.A01775, Eucgr.H00933, Eucgr.L02439, Eucgr.D01375, Eucgr.H02744,
Eucgr.I00055, Eucgr.L03614, Eucgr.B01426, Eucgr.E00572, Eucgr.G02638, Eucgr.H04160, Eucgr.A02826, Eucgr.A00951, Eucgr.C01121, Eucgr.H03883, Eucgr.L02437, Eucgr.J00556, Eucgr.H04186, Eucgr.F03635, Eucgr.D01382, Eucgr.I01380, Eucgr.B03710, Eucgr.I00214, Eucgr.D00017, Eucgr.B03381, Eucgr.D00909, Eucgr.K03610, Eucgr.A02865, Eucgr.F03123, Eucgr.B00586,
Eucgr.H04698, Eucgr.F01491, Eucgr.B01545, Eucgr.E01133, Eucgr.H04490, Eucgr.H00563, Eucgr.K01581, Eucgr.H02436, Eucgr.I00932, Eucgr.B02312, Eucgr.F04113, Eucgr.L00640, Eucgr.I00375, Eucgr.G02641, Eucgr.J01063, Eucgr.C03069, Eucgr.F03553, Eucgr.A02672, Eucgr.B03749, Eucgr.L02857, Eucgr.C01432, Eucgr.H00507, Eucgr.E01341, Eucgr.E02491, Eucgr.G00347,
Eucgr.H03230, Eucgr.B01228, Eucgr.H02549, Eucgr.H00450, Eucgr.J01939, Eucgr.E03305, Eucgr.G00005, Eucgr.K03010, Eucgr.I02507, Eucgr.G02854, Eucgr.D00738, Eucgr.H01542, Eucgr.H00426, Eucgr.H03220, Eucgr.H03316, Eucgr.A02660, Eucgr.E01579, Eucgr.D01714, Eucgr.D00967, Eucgr.B03939, Eucgr.D01704, Eucgr.F03922, Eucgr.G02094, Eucgr.H01644, Eucgr.G00762,
Eucgr.C00674, Eucgr.F02045, Eucgr.D00842, Eucgr.I02432, Eucgr.A02127, Eucgr.H01279, Eucgr.K00944, Eucgr.D00718, Eucgr.F02049, Eucgr.F02922, Eucgr.J00424, Eucgr.H00804, Eucgr.K01904, Eucgr.E00630, Eucgr.J00693, Eucgr.C02184, Eucgr.I02760, Eucgr.D01909, Eucgr.H02516, Eucgr.H00548, Eucgr.J01547, Eucgr.J01551, Eucgr.L03570, Eucgr.D02603, Eucgr.L01648,
Eucgr.J02392, Eucgr.A02089, Eucgr.E01713, Eucgr.F04404, Eucgr.L03286, Eucgr.F02441, Eucgr.K00557, Eucgr.A00708, Eucgr.E04328, Eucgr.B03667, Eucgr.D02481, Eucgr.C03920, Eucgr.K02438, Eucgr.H00389, Eucgr.F00440, Eucgr.A01110, Eucgr.E04046, Eucgr.E03856, Eucgr.F01731, Eucgr.C00453, Eucgr.B03413, Eucgr.G02000, Eucgr.C00357, Eucgr.I01931, Eucgr.C01400,
Eucgr.C02812, Eucgr.H03585, Eucgr.F01707, Eucgr.A01886, Eucgr.C03857, Eucgr.H00971, Eucgr.F03748, Eucgr.F00710, Eucgr.C01440, Eucgr.C02348, Eucgr.F00168, Eucgr.E00282, Eucgr.K02914, Eucgr.H01518, Eucgr.L03012, Eucgr.F02968, Eucgr.K03590, Eucgr.H00886, Eucgr.C01699, Eucgr.E02387, Eucgr.C02185, Eucgr.F04204, Eucgr.D00622, Eucgr.B00288, Eucgr.B02944,
Eucgr.B02066, Eucgr.F00758, Eucgr.K03332, Eucgr.A02758, Eucgr.D01966, Eucgr.I00061, Eucgr.F01130, Eucgr.E00250, Eucgr.G00873, Eucgr.L02314, Eucgr.H03858, Eucgr.D00599, Eucgr.A01929, Eucgr.F00928, Eucgr.C01156, Eucgr.E01328, Eucgr.C01302, Eucgr.K00382, Eucgr.J00881, Eucgr.A02839, Eucgr.F00205, Eucgr.A01531, Eucgr.F04035, Eucgr.F03616, Eucgr.F00421,
Eucgr.D00821, Eucgr.G03190, Eucgr.J00747, Eucgr.A02125, Eucgr.E02492, Eucgr.A00280, Eucgr.K01058, Eucgr.D00431, Eucgr.J01122, Eucgr.L00038, Eucgr.I02610, Eucgr.I02492, Eucgr.B00831, Eucgr.L03501, Eucgr.H00749, Eucgr.L01715, Eucgr.L00542, Eucgr.J02936, Eucgr.K03042, Eucgr.J00124, Eucgr.A02753, Eucgr.C02629, Eucgr.J02808, Eucgr.K03371, Eucgr.D00975,
Eucgr.L01858, Eucgr.H05008, Eucgr.H01181, Eucgr.H04055, Eucgr.H00183, Eucgr.H02591, Eucgr.I01178, Eucgr.B00999, Eucgr.A01292, Eucgr.K01473, Eucgr.H04473, Eucgr.A02345, Eucgr.G00349, Eucgr.K02550, Eucgr.J01936, Eucgr.E00173, Eucgr.C01632, Eucgr.E02057, Eucgr.F02295, Eucgr.H01317, Eucgr.A00699, Eucgr.D01662, Eucgr.E03441, Eucgr.A02670, Eucgr.L02823,
Eucgr.F02031, Eucgr.B03375, Eucgr.J02173, Eucgr.I00604, Eucgr.D02512, Eucgr.G03400, Eucgr.L03383, Eucgr.F00897, Eucgr.G01121, Eucgr.L00263, Eucgr.K01360, Eucgr.B03148, Eucgr.I02025, Eucgr.K02312, Eucgr.A01091, Eucgr.K00546, Eucgr.K02888, Eucgr.A00517, Eucgr.I01523, Eucgr.C04269, Eucgr.B02112, Eucgr.K01027, Eucgr.A02767, Eucgr.A02241, Eucgr.F03936,
Eucgr.D01128, Eucgr.I02089, Eucgr.H02092, Eucgr.A02773, Eucgr.K01050, Eucgr.A02369, Eucgr.A01270, Eucgr.D01249, Eucgr.F01300, Eucgr.B00149, Eucgr.K02311, Eucgr.E03439, Eucgr.E03347, Eucgr.K02986, Eucgr.H03187, Eucgr.B00665, Eucgr.J00651, Eucgr.H03373, Eucgr.A02139, Eucgr.I01706, Eucgr.H00329, Eucgr.J03141, Eucgr.C00673, Eucgr.E00578, Eucgr.E02205,
Eucgr.B02760, Eucgr.C04020, Eucgr.C02263, Eucgr.A01684, Eucgr.I00610, Eucgr.K01029, Eucgr.D00684, Eucgr.I01794, Eucgr.A00017, Eucgr.H05135, Eucgr.K02807, Eucgr.K03151, Eucgr.H00801, Eucgr.D01443, Eucgr.E00598, Eucgr.I01766, Eucgr.C00100, Eucgr.L02525, Eucgr.F03051, Eucgr.K01834, Eucgr.H00538, Eucgr.A02725, Eucgr.I02672, Eucgr.H03462, Eucgr.E03521,
Eucgr.A02709, Eucgr.K01488, Eucgr.C04180, Eucgr.D01353, Eucgr.F01709, Eucgr.B00587, Eucgr.L02742, Eucgr.A02156, Eucgr.K00555, Eucgr.K03195, Eucgr.H04082, Eucgr.J02294, Eucgr.H01868, Eucgr.G02724, Eucgr.K03152, Eucgr.C01413, Eucgr.L00533, Eucgr.E02013, Eucgr.E01273, Eucgr.D02430, Eucgr.G01719, Eucgr.H03538, Eucgr.A02292, Eucgr.H02498, Eucgr.H00046,
Eucgr.F00427, Eucgr.D02181, Eucgr.H03520, Eucgr.E02548, Eucgr.B00652, Eucgr.F02258, Eucgr.B01492, Eucgr.H04037, Eucgr.F02792, Eucgr.H04243, Eucgr.J01577, Eucgr.B00166, Eucgr.A00781, Eucgr.J00628, Eucgr.D00571, Eucgr.K02689, Eucgr.E02397, Eucgr.D02485, Eucgr.G02675, Eucgr.H02548, Eucgr.L01103, Eucgr.K02857, Eucgr.J00935, Eucgr.B02352, Eucgr.F03053,
Eucgr.J02243, Eucgr.F00024, Eucgr.I00544, Eucgr.D01401, Eucgr.H02854, Eucgr.E03920, Eucgr.A02069, Eucgr.H03372, Eucgr.K01876, Eucgr.I01574, Eucgr.H05079, Eucgr.J02064, Eucgr.C01817, Eucgr.L01916, Eucgr.A02870, Eucgr.C01076, Eucgr.I01633, Eucgr.A00191, Eucgr.C00965, Eucgr.F02583, Eucgr.J00726, Eucgr.G01407, Eucgr.F03712, Eucgr.G00556, Eucgr.K02946,
Eucgr.L02910, Eucgr.F02635, Eucgr.F02494, Eucgr.E02239, Eucgr.E03435, Eucgr.B02984, Eucgr.K02700, Eucgr.A00839, Eucgr.G00992, Eucgr.C02125, Eucgr.J00827, Eucgr.C00863, Eucgr.L01320, Eucgr.I01250, Eucgr.L03497, Eucgr.F03527, Eucgr.F04480, Eucgr.K03249, Eucgr.E00793, Eucgr.K02904, Eucgr.L01282, Eucgr.E02128, Eucgr.H01783, Eucgr.A02267, Eucgr.B00050,
Eucgr.F02036, Eucgr.F04075, Eucgr.F02298, Eucgr.H00594, Eucgr.I01628, Eucgr.H01605, Eucgr.K02332, Eucgr.H03449, Eucgr.J01846, Eucgr.F03028, Eucgr.G02036, Eucgr.A02933, Eucgr.H02648, Eucgr.L02337, Eucgr.K02707, Eucgr.L02297, Eucgr.J01156, Eucgr.K03182, Eucgr.L00956, Eucgr.C00157, Eucgr.J00176, Eucgr.D01664, Eucgr.E01357, Eucgr.H01711, Eucgr.K01830,
Eucgr.A02510, Eucgr.K02465, Eucgr.G02199, Eucgr.G01370, Eucgr.E00554, Eucgr.B01062, Eucgr.F03685, Eucgr.C04268, Eucgr.E03350, Eucgr.E04272, Eucgr.A02749, Eucgr.I02632, Eucgr.I00325, Eucgr.A01004, Eucgr.I01831, Eucgr.G02785, Eucgr.A01827, Eucgr.G00519, Eucgr.J00346, Eucgr.H00222, Eucgr.G00993, Eucgr.A02149, Eucgr.F00464, Eucgr.E00228, Eucgr.K00421,
Eucgr.A02804, Eucgr.B01416, Eucgr.F04065, Eucgr.I00139, Eucgr.C00129, Eucgr.K01766, Eucgr.G02459, Eucgr.A02701, Eucgr.G02112, Eucgr.D02286, Eucgr.I01712, Eucgr.C00983, Eucgr.J01775, Eucgr.B00533, Eucgr.L02153, Eucgr.L00736, Eucgr.B00982, Eucgr.I01390, Eucgr.K03412, Eucgr.H03758, Eucgr.I02622, Eucgr.D00607, Eucgr.A00816, Eucgr.B03415, Eucgr.F03252,
Eucgr.G00438, Eucgr.H03454, Eucgr.A01571, Eucgr.L02986, Eucgr.C01164, Eucgr.D02246, Eucgr.F02807, Eucgr.H03925, Eucgr.K00065, Eucgr.F04403, Eucgr.E01129, Eucgr.A01960, Eucgr.G01240, Eucgr.B01665, Eucgr.L00923, Eucgr.G01271, Eucgr.B01588, Eucgr.B02902, Eucgr.K01492, Eucgr.H03352, Eucgr.E04316, Eucgr.L03043, Eucgr.J00742, Eucgr.C03704, Eucgr.J01953,
Eucgr.D00323, Eucgr.B02120, Eucgr.L03082, Eucgr.H04728, Eucgr.H04654, Eucgr.G02941, Eucgr.K00818, Eucgr.C04409, Eucgr.B03095, Eucgr.F00371, Eucgr.F04079, Eucgr.B00351, Eucgr.C02841, Eucgr.H00189, Eucgr.L01927, Eucgr.E02430, Eucgr.H00887, Eucgr.C00104, Eucgr.J00197, Eucgr.L00004, Eucgr.B03586, Eucgr.I01697, Eucgr.J00297, Eucgr.H00686, Eucgr.E01176,
Eucgr.L00048, Eucgr.C00202, Eucgr.L02168, Eucgr.K01673, Eucgr.E03952, Eucgr.K00595, Eucgr.F00150, Eucgr.K01243, Eucgr.H04083, Eucgr.I02468, Eucgr.K02724, Eucgr.I02226, Eucgr.C01446, Eucgr.G01839, Eucgr.G00137, Eucgr.A02151, Eucgr.I01096, Eucgr.J00784, Eucgr.J02448, Eucgr.E03276, Eucgr.A00045, Eucgr.C03788, Eucgr.L00627, Eucgr.I00068, Eucgr.F03614,
Eucgr.F03249, Eucgr.E01030, Eucgr.B03981, Eucgr.K03598, Eucgr.G00766, Eucgr.E02852, Eucgr.E03848, Eucgr.H02116, Eucgr.A00975, Eucgr.A02184, Eucgr.G02813, Eucgr.I00452, Eucgr.H00656, Eucgr.I00326, Eucgr.C00569, Eucgr.K01705, Eucgr.F03229, Eucgr.H01664, Eucgr.D02190, Eucgr.C00470, Eucgr.H04386, Eucgr.H03229, Eucgr.B00510, Eucgr.B03545, Eucgr.I01920,
Eucgr.G02822, Eucgr.C00583, Eucgr.D01928, Eucgr.J01747, Eucgr.C00780, Eucgr.L00773, Eucgr.E00397, Eucgr.J03058, Eucgr.L00541, Eucgr.L01474, Eucgr.A02886, Eucgr.K02300, Eucgr.C01224, Eucgr.E03241, Eucgr.A00308, Eucgr.B00886, Eucgr.E02431, Eucgr.H00374, Eucgr.H01619, Eucgr.K01044, Eucgr.D02536, Eucgr.B00655, Eucgr.H02501, Eucgr.H03957, Eucgr.I02476,
Eucgr.H00668, Eucgr.G01504, Eucgr.I02675, Eucgr.A02614, Eucgr.F03547, Eucgr.C02218, Eucgr.L00776, Eucgr.D02205, Eucgr.K03543, Eucgr.K03458, Eucgr.E01205, Eucgr.B01260, Eucgr.K03420, Eucgr.D00468, Eucgr.C04134, Eucgr.D02138, Eucgr.D00103, Eucgr.C01405, Eucgr.I02732, Eucgr.F03184, Eucgr.K03178, Eucgr.E04011, Eucgr.B00389, Eucgr.F00771, Eucgr.J00109,
Eucgr.G01988, Eucgr.E02765, Eucgr.H03855, Eucgr.F03226, Eucgr.H02758, Eucgr.B03487, Eucgr.K02142, Eucgr.E03448, Eucgr.A00397, Eucgr.I01020, Eucgr.K03205, Eucgr.G02683, Eucgr.A02560, Eucgr.J00944, Eucgr.D02348, Eucgr.G01999, Eucgr.J02317, Eucgr.L01088, Eucgr.F01532, Eucgr.E00593, Eucgr.I01776, Eucgr.J00758, Eucgr.E03355, Eucgr.H00846, Eucgr.H04829,
Eucgr.B01105, Eucgr.H00955, Eucgr.C02621, Eucgr.E01036, Eucgr.K00594, Eucgr.I00209, Eucgr.I01015, Eucgr.L00304, Eucgr.H05104, Eucgr.J01223, Eucgr.J01906, Eucgr.A02695, Eucgr.K02947, Eucgr.I00076, Eucgr.J00945, Eucgr.B00217, Eucgr.B03069, Eucgr.H03552, Eucgr.C02101, Eucgr.E01609, Eucgr.J01034, Eucgr.H04513, Eucgr.D02643, Eucgr.E01190, Eucgr.H00466,
Eucgr.B00534, Eucgr.H01196, Eucgr.K00230, Eucgr.C02765, Eucgr.H04081, Eucgr.F00555, Eucgr.D01725, Eucgr.C00512, Eucgr.F04380, Eucgr.L00481, Eucgr.B02382, Eucgr.I02404, Eucgr.K00590, Eucgr.K03263, Eucgr.H05015, Eucgr.H00620, Eucgr.K03490, Eucgr.G01960, Eucgr.J00240, Eucgr.H03150, Eucgr.B01122, Eucgr.H04109, Eucgr.C01265, Eucgr.D00243, Eucgr.A00983,
Eucgr.H04616, Eucgr.G00608, Eucgr.E00435, Eucgr.A01143, Eucgr.B02109, Eucgr.K02730, Eucgr.A02346, Eucgr.K01651, Eucgr.B00883, Eucgr.J00671, Eucgr.A02170, Eucgr.G01435, Eucgr.L01089, Eucgr.J00447, Eucgr.K00169, Eucgr.K00390, Eucgr.D01366, Eucgr.B02388, Eucgr.K01903, Eucgr.D02589, Eucgr.B03462, Eucgr.B03961, Eucgr.E03010, Eucgr.H03443, Eucgr.H03458,
Eucgr.H04653, Eucgr.D00627, Eucgr.C02423, Eucgr.I01383, Eucgr.H02074, Eucgr.A02575, Eucgr.J00230, Eucgr.I01613, Eucgr.F00412, Eucgr.H00611, Eucgr.K00269, Eucgr.L00069, Eucgr.J00689, Eucgr.K01572, Eucgr.C01278, Eucgr.F00952, Eucgr.E04118, Eucgr.K03298, Eucgr.F03806, Eucgr.J03040, Eucgr.F01593, Eucgr.G03061, Eucgr.A02400, Eucgr.B02247, Eucgr.D01093,
Eucgr.F00083, Eucgr.C00480, Eucgr.J00610, Eucgr.I02174, Eucgr.A02743, Eucgr.F01180, Eucgr.J00429, Eucgr.C02172, Eucgr.B00226, Eucgr.G03403, Eucgr.E03287, Eucgr.I00558, Eucgr.J00535, Eucgr.H03266, Eucgr.C01537, Eucgr.C02776, Eucgr.A00855, Eucgr.L02668, Eucgr.J01579, Eucgr.E03850, Eucgr.C01764, Eucgr.H02438, Eucgr.B00309, Eucgr.A02443, Eucgr.D00553,
Eucgr.H00106, Eucgr.H00953, Eucgr.C00460, Eucgr.G03125, Eucgr.H00485, Eucgr.A02133, Eucgr.C02341, Eucgr.H01690, Eucgr.J02937, Eucgr.F03823, Eucgr.F01183, Eucgr.A01097, Eucgr.E02802, Eucgr.H00128, Eucgr.J01905, Eucgr.J00782, Eucgr.K01711, Eucgr.K01988, Eucgr.E03252, Eucgr.I01233, Eucgr.C01044, Eucgr.H03714, Eucgr.B01491, Eucgr.E00656, Eucgr.G02906,
Eucgr.A00949, Eucgr.G03301, Eucgr.K01783, Eucgr.C02104, Eucgr.I00150, Eucgr.G02081, Eucgr.G01111, Eucgr.F02123, Eucgr.C02216, Eucgr.K01670, Eucgr.E01580, Eucgr.F02016, Eucgr.C00851, Eucgr.H04568, Eucgr.I01196, Eucgr.L02725, Eucgr.B03382, Eucgr.L01323, Eucgr.B03054, Eucgr.F03793, Eucgr.L03342, Eucgr.H05056, Eucgr.I00271, Eucgr.I01201, Eucgr.H04469,
Eucgr.F00182, Eucgr.C01362, Eucgr.E00198, Eucgr.B00512, Eucgr.D02561, Eucgr.I01571, Eucgr.K03171, Eucgr.J00858, Eucgr.H02227, Eucgr.C02768, Eucgr.H04766, Eucgr.K00168, Eucgr.K02081, Eucgr.C03078, Eucgr.D01355, Eucgr.J00777, Eucgr.J00411, Eucgr.H04600, Eucgr.C03901, Eucgr.C03982, Eucgr.L03099, Eucgr.F04203, Eucgr.H03273, Eucgr.C04220, Eucgr.B01905,
Eucgr.I00977, Eucgr.K03142, Eucgr.I01765, Eucgr.I01159, Eucgr.K02085, Eucgr.B00736, Eucgr.F03416, Eucgr.E01774, Eucgr.L02186, Eucgr.F02871, Eucgr.J01726, Eucgr.H01020, Eucgr.J00502, Eucgr.E03985, Eucgr.D01301, Eucgr.G02893, Eucgr.L00645, Eucgr.G02754, Eucgr.G01741, Eucgr.B02854, Eucgr.G00080, Eucgr.B03767, Eucgr.J01838, Eucgr.E01578, Eucgr.I00800,
Eucgr.K03284, Eucgr.F00188, Eucgr.H04522, Eucgr.J01781, Eucgr.A00650, Eucgr.J02166, Eucgr.H00214, Eucgr.G01706, Eucgr.L01356, Eucgr.J02230, Eucgr.B03727, Eucgr.H00809, Eucgr.C02506, Eucgr.K00713, Eucgr.I02230, Eucgr.L03664, Eucgr.L01655, Eucgr.I01955, Eucgr.H04840, Eucgr.I02115, Eucgr.H01273, Eucgr.C01805, Eucgr.F03659, Eucgr.G01292, Eucgr.E02757,
Eucgr.D01324, Eucgr.D01533, Eucgr.A02737, Eucgr.G01640, Eucgr.K02596, Eucgr.D00956, Eucgr.F00299, Eucgr.F03038, Eucgr.L02999, Eucgr.H04725, Eucgr.E03352, Eucgr.A00993, Eucgr.H00089, Eucgr.J02473, Eucgr.A00504, Eucgr.D00511, Eucgr.G02511, Eucgr.I00057, Eucgr.A01825, Eucgr.E02173, Eucgr.H02633, Eucgr.C01687, Eucgr.J00105, Eucgr.J00315, Eucgr.I01053,
Eucgr.B00108, Eucgr.K02419, Eucgr.F02299, Eucgr.I02205, Eucgr.I01471, Eucgr.E00619, Eucgr.L00037, Eucgr.B03111, Eucgr.J02839, Eucgr.I01792, Eucgr.B01722, Eucgr.I00316, Eucgr.H00916, Eucgr.E01038, Eucgr.E04362, Eucgr.H00622, Eucgr.D02443, Eucgr.J03179, Eucgr.D02139, Eucgr.H01742, Eucgr.H03541, Eucgr.L02995, Eucgr.J00986, Eucgr.F02265, Eucgr.B01988,
Eucgr.G01323, Eucgr.F03775, Eucgr.J02590, Eucgr.L03542, Eucgr.F04377, Eucgr.E02466, Eucgr.E01413, Eucgr.A01544, Eucgr.J00934, Eucgr.K00301, Eucgr.J00259, Eucgr.C00742, Eucgr.C04216, Eucgr.E00646, Eucgr.J01293, Eucgr.L02392, Eucgr.B02596, Eucgr.A00439, Eucgr.E00349, Eucgr.L03257, Eucgr.H02543, Eucgr.F02555, Eucgr.L02379, Eucgr.A02926, Eucgr.L01207,
Eucgr.E01740, Eucgr.E00626, Eucgr.E00513, Eucgr.F01233, Eucgr.E00051, Eucgr.D01940, Eucgr.A00396, Eucgr.E02420, Eucgr.J00889, Eucgr.D00186, Eucgr.L03228, Eucgr.F02215, Eucgr.F04457, Eucgr.E02495, Eucgr.G02699, Eucgr.H00570, Eucgr.F00089, Eucgr.F01644, Eucgr.B01414, Eucgr.J02604, Eucgr.L02047, Eucgr.F02169, Eucgr.I02225, Eucgr.E01151, Eucgr.C02149,
Eucgr.L03273, Eucgr.J00282, Eucgr.B02727, Eucgr.K01952, Eucgr.C01884, Eucgr.C01581, Eucgr.H04509, Eucgr.E00832, Eucgr.J01209, Eucgr.B00667, Eucgr.G03210, Eucgr.D02526, Eucgr.I01116, Eucgr.C02062, Eucgr.I01182, Eucgr.E02470, Eucgr.D02379, Eucgr.G01593, Eucgr.B02267, Eucgr.F04214, Eucgr.I00225, Eucgr.B02198, Eucgr.F00742, Eucgr.G02358, Eucgr.B01387,
Eucgr.B03934, Eucgr.E03534, Eucgr.I00924, Eucgr.F01480, Eucgr.L03336, Eucgr.J00013, Eucgr.A02101, Eucgr.H03157, Eucgr.A00239, Eucgr.D02247, Eucgr.B01552, Eucgr.H01260, Eucgr.E00044, Eucgr.K03502, Eucgr.H01547, Eucgr.L02977, Eucgr.H00648, Eucgr.G00615, Eucgr.L01375, Eucgr.F02875, Eucgr.G02774, Eucgr.H03207, Eucgr.E04076, Eucgr.J00446, Eucgr.K00067,
Eucgr.A01834, Eucgr.A02131, Eucgr.C00072, Eucgr.C02735, Eucgr.A00019, Eucgr.J00814, Eucgr.B02912, Eucgr.E00532, Eucgr.B00957, Eucgr.I01395, Eucgr.E00027, Eucgr.J02281, Eucgr.I00740, Eucgr.L00398, Eucgr.J02602, Eucgr.K01225, Eucgr.L02072, Eucgr.E01704, Eucgr.C03417, Eucgr.H00581, Eucgr.H03381, Eucgr.H02561, Eucgr.F02368, Eucgr.G00759, Eucgr.D01500,
Eucgr.E01598, Eucgr.H01650, Eucgr.K01975, Eucgr.A02655, Eucgr.E01178, Eucgr.B00356, Eucgr.L02883, Eucgr.H00489, Eucgr.D00305, Eucgr.H01774, Eucgr.G01835, Eucgr.I01730, Eucgr.B01030, Eucgr.G02966, Eucgr.A02426, Eucgr.I00199, Eucgr.E04059, Eucgr.C00064, Eucgr.L03351, Eucgr.G03208, Eucgr.J03035, Eucgr.E02475, Eucgr.I02612, Eucgr.E01469, Eucgr.F03168,
Eucgr.A00349, Eucgr.E02080, Eucgr.G02415, Eucgr.L02138, Eucgr.D00600, Eucgr.E01322, Eucgr.K00462, Eucgr.B02870, Eucgr.F00467, Eucgr.I01048, Eucgr.B01696, Eucgr.B01291, Eucgr.B02528, Eucgr.G01766, Eucgr.L01987, Eucgr.K02881, Eucgr.E00174, Eucgr.C01011, Eucgr.C00319, Eucgr.H01145, Eucgr.B00032, Eucgr.B01214, Eucgr.C00669, Eucgr.C02092, Eucgr.L00661,
Eucgr.G01983, Eucgr.K02508, Eucgr.B02444, Eucgr.J02061, Eucgr.D01761, Eucgr.H01519, Eucgr.H00875, Eucgr.H02484, Eucgr.B02443, Eucgr.A00833, Eucgr.F03709, Eucgr.A02707, Eucgr.K00117, Eucgr.E01051, Eucgr.K03317, Eucgr.I02793, Eucgr.E01476, Eucgr.J00794, Eucgr.J01641, Eucgr.E03956, Eucgr.A00085, Eucgr.D00111, Eucgr.H02246, Eucgr.F01581, Eucgr.D01749,
Eucgr.F00376, Eucgr.A02830, Eucgr.J02526, Eucgr.F04488, Eucgr.H00054, Eucgr.B01946, Eucgr.I01751, Eucgr.D00619, Eucgr.J01066, Eucgr.E04058, Eucgr.A00241, Eucgr.I00004, Eucgr.C03697, Eucgr.F03183, Eucgr.G02773, Eucgr.I02097, Eucgr.G03320, Eucgr.H04421, Eucgr.H04723, Eucgr.A01845, Eucgr.I00302, Eucgr.J03028, Eucgr.B03747, Eucgr.E01551, Eucgr.H02474,
Eucgr.A00427, Eucgr.H00027, Eucgr.B00877, Eucgr.C03943, Eucgr.C02482, Eucgr.K01028, Eucgr.J00125, Eucgr.L00588, Eucgr.D01713, Eucgr.H02599, Eucgr.C00797, Eucgr.I02678, Eucgr.L02994, Eucgr.E04012, Eucgr.E03166, Eucgr.C01233, Eucgr.F00032, Eucgr.E04016, Eucgr.H04748, Eucgr.C01586, Eucgr.H00288, Eucgr.I01670, Eucgr.E04006, Eucgr.H04520, Eucgr.K01363

Regulon: Eucgr.G00393 targets
